Pathway: Sulfur relay system - Haliotis rufescens (red abalone)
KEGG pathway hrf04122
Organism: Haliotis rufescens (red abalone) (Eukaryotes > Animals > other Protostomes > Mollusks)
The steps and any description are KEGG's general ones. This genome's genes are matched to them by orthology.
Class: Genetic Information Processing > Folding, sorting and degradation

Ubiquitin and ubiquitin-like proteins (Ubls) are signalling messengers that control many cellular functions, such as cell proliferation, apoptosis, and DNA repair. It is suggested that Ub-protein modification evolved from prokaryotic sulfurtransfer systems. Molybdenum cofactor (Moco) and thiamin are sulfur-containing cofactors whose biosynthesis includes a key sulfur transfer step that uses unique sulfur carrier proteins, MoaD and ThiS. Ubiquitin, MoaD, and ThiS are all structurally related proteins whose C-termini are activated through adenylation by homologous E1-like enzymes. s2T biosynthesis may share similar chemistry with Moco and thiamin synthesis. In Saccharomyces cerevisiae, Urm1 and Uba4 function as part of a ubl protein conjugation system, though they have sequence homology to bacterial sulfur-transfer enzymes and the ability to function in sulfur transfer.

Interactions and regulation (reference wiring, genes placed by orthology)
  124149285 [iscS] activates 124123003 [TST] group (124123003 [TST], 124139505 [TST], 124139506 [TST], 124148743 [TST], 124151884 [TST]).
  124123003 [TST] group activates 124144252 [MOCS3].
  124137351 [CTU1] activates 124148290 [CTU2].
  124149285 [iscS] activates 124144252 [MOCS3].
  124138382 [URM1] activates 124144252 [MOCS3].
  124131547 [MOCS2B] binds 124144252 [MOCS3].

Genes
  124123003: 3-mercaptopyruvate sulfurtransferase-like [K01011; EC 2.8.1.1, 2.8.1.2]
  124139505: uncharacterized protein LOC124139505 [K01011; EC 2.8.1.1, 2.8.1.2]
  124139506: thiosulfate sulfurtransferase-like isoform X1 [K01011; EC 2.8.1.1, 2.8.1.2]
  124148743: thiosulfate sulfurtransferase-like [K01011; EC 2.8.1.1, 2.8.1.2]
  124151884: thiosulfate sulfurtransferase-like [K01011; EC 2.8.1.1, 2.8.1.2]
  124131547: molybdopterin synthase catalytic subunit-like [K03635; EC 2.8.1.12]
  124149285: cysteine desulfurase, mitochondrial-like [K04487; EC 2.8.1.7]
  124144252: adenylyltransferase and sulfurtransferase MOCS3-like [K11996; EC 2.7.7.80, 2.8.1.11]
  124138382: ubiquitin related modifier 1 [K12161]
  124137351: cytoplasmic tRNA 2-thiolation protein 1 [K14168; EC 2.7.7.-]
  124148290: cytoplasmic tRNA 2-thiolation protein 2 [K14169]
